Protein pupylation in Cellulomonas marina

Class: Protein modification. Proteins placed by automatic annotation (unreviewed entries).

Other members. Genes: pafA (SAMN05421867_11236, A0A1I0ZT31)
